# Photosynthesis > CAM/C4 photosynthesis > phosphoenolpyruvate (PEP) carboxylase activity > PEP carboxylase

Organism: Setaria italica
Source: MapMan bin assignment (PLAZA 5.0)

Genes assigned to this bin (6):
- Seita.5G147000
- Seita.4G175200
- Seita.2G173700
- Seita.5G074200
- Seita.1G020700
- Seita.5G324500

Identifier: 1.4.1.1
Parent bin: Photosynthesis > CAM/C4 photosynthesis > phosphoenolpyruvate (PEP) carboxylase activity
